Pathway: RNA polymerase - Helicobacter mastomyrinus
KEGG pathway hmy03020
Organism: Helicobacter mastomyrinus (Prokaryotes > Bacteria > Campylobacterota > Helicobacter)
Projected from a reference pathway through KEGG orthologs, so not all of it need apply to this organism.
Only part of this genome's gene assignments is listed here.
Class: Genetic Information Processing > Transcription

## Genes
- V3I05_06885: DNA-directed RNA polymerase subunit omega [K03060; EC 2.7.7.6]
